Galactose metabolism in Allobosea vaviloviae

Class: Carbohydrate metabolism. Proteins placed by automatic annotation (unreviewed entries).

Member: UDP-glucose 4-epimerase (EC 5.1.3.2). Genes: AE618_20560 (A0A0N0MAM8), BHK69_00925 (A0A1D7TVW0)
  UDP-alpha-D-glucose = UDP-alpha-D-galactose [RHEA:22168]
